Tricarboxylic acid cycle in Pneumocystis jirovecii RU7

Class: Carbohydrate metabolism. Proteins placed by automatic annotation (unreviewed entries).

Sub-pathway: succinate from succinyl-CoA (ligase route)
Step 1 of 1: succinate--CoA ligase (ADP-forming) (EC 6.2.1.5). Genes: T551_01919 (A0A0W4ZNM3), T551_00946 (A0A0W4ZTH9)
  succinate + ATP + CoA = succinyl-CoA + ADP + phosphate [RHEA:17661]

Sub-pathway: fumarate from succinate (eukaryal route)
Step 1 of 1: succinate dehydrogenase (EC 1.3.5.1). Genes: T551_03303 (A0A0W4ZEN0), T551_00044 (A0A0W4ZW08)
  a quinone + succinate = fumarate + a quinol [RHEA:40523]
